One subsystem of AGORA2 Bacillus megaterium DSM319, a genome-scale metabolic model of Bacillus megaterium DSM319, version 2.01: 25 reactions and 33 genes.

1. aspartate kinase, irreversible
   L-aspartate + ATP => 4-Phospho-L-aspartate + ADP  (cytosol)
   Genes: 592022.4.2035.peg or 592022.4.4119.peg or 592022.4.4710.peg

2. aspartate-semialdehyde dehydrogenase, EC 1.2.1.11
   L-Aspartate 4-semialdehyde + NADP+ + phosphate <=> 4-Phospho-L-aspartate + H+ + NADPH  (cytosol)
   Genes: 592022.4.4120_2.peg

3. Choline sulfate sulfohydrolase, EC 3.1.6.6
   Choline sulfate + H2O => Choline + H+ + sulfate  (cytosol)
   Genes: g.2568.peg.1868

4. choline dehydrogenase, EC 1.1.1.-, 1.1.1.1
   Choline + NAD+ => betaine aldehyde + H+ + NADH  (cytosol)
   Genes: g.2568.peg.2985 or g.2568.peg.3245 or g.2568.peg.1667 or g.2568.peg.1514 or g.2568.peg.214 or g.2568.peg.2910 or g.2568.peg.2682

5. betaine-aldehyde dehydrogenase, EC 1.2.1.8
   betaine aldehyde + H2O + NAD+ => glycine betaine + 2 H+ + NADH  (cytosol)
   Genes: g.2568.peg.5013 or g.2568.peg.4226

6. betaine-aldehyde dehydrogenase, EC 1.2.1.8
   betaine aldehyde + H2O + NADP+ => glycine betaine + 2 H+ + NADPH  (cytosol)
   Genes: g.2568.peg.5013 or g.2568.peg.4226

7. homoserine dehydrogenase (NADH), EC 1.1.1.3
   L-homoserine + NAD+ <=> L-Aspartate 4-semialdehyde + H+ + NADH  (cytosol)
   Genes: 592022.4.4939.peg

8. homoserine dehydrogenase (NADPH), EC 1.1.1.3
   L-homoserine + NADP+ <=> L-Aspartate 4-semialdehyde + H+ + NADPH  (cytosol)
   Genes: 592022.4.4939.peg

9. homoserine kinase, EC 2.7.1.39
   ATP + L-homoserine => ADP + H+ + O-phosphonato-L-homoserine(2-)  (cytosol)
   Genes: 592022.4.4937_6.peg

10. Threonine Synthase, EC 4.2.3.1
   H2O + O-phosphonato-L-homoserine(2-) => phosphate + L-threonine  (cytosol)
   Genes: 592022.4.4938.peg

11. L-threonine dehydrogenase, EC 1.1.1.103
   NAD+ + L-threonine => L-2-amino-3-oxobutanoic acid + H+ + NADH  (cytosol)
   Genes: 592022.4.1467.peg

12. glycine C-acetyltransferase, EC 2.3.1.29
   Acetyl-CoA + Glycine <=> L-2-amino-3-oxobutanoic acid + CoA  (cytosol)
   Genes: 592022.4.1466_4.peg

13. L-Threonine Deaminase, EC 4.3.1.19
   L-threonine => 2-Oxobutanoate + Ammonium  (cytosol)
   Genes: 592022.4.4035_3.peg

14. Phosphoserine Transaminase, EC 2.6.1.52
   3-phosphonatooxypyruvate(3-) + L-glutamate => 2-Oxoglutarate + O-Phospho-L-serine  (cytosol)
   Genes: 592022.4.518_2.peg

15. Phosphoserine Phosphatase (L-Serine), EC 3.1.3.3
   H2O + O-Phospho-L-serine => phosphate + L-serine  (cytosol)
   Genes: 592022.4.196_9.peg

16. L-Serine hydro-lyase (adding homocysteine)
   Hydrogen sulfide + L-serine => L-cysteine + H2O  (cytosol)
   Genes: g.2568.peg.3425

17. glycine hydroxymethyltransferase
   L-serine + 5,6,7,8-Tetrahydrofolate => Glycine + H2O + 5,10-Methylenetetrahydrofolate  (cytosol)
   Genes: 592022.4.5124.peg

18. glycine-cleavage complex, EC 1.4.4.2
   Glycine + H+ + Lipoylprotein => S-Aminomethyldihydrolipoylprotein + CO2  (cytosol)
   Genes: g.2568.peg.3330 or g.2568.peg.3528

19. glycine cleavage complex, EC 2.1.2.10
   S-Aminomethyldihydrolipoylprotein + 5,6,7,8-Tetrahydrofolate => Dihydrolipolprotein + 5,10-Methylenetetrahydrofolate + Ammonium  (cytosol)
   Genes: (g.2568.peg.4468 and g.2568.peg.3556) or g.2568.peg.1427

20. glycine-cleavage complex, EC 1.8.1.4
   Dihydrolipolprotein + NAD+ => H+ + Lipoylprotein + NADH  (cytosol)
   Genes: (unknown gene and g.2568.peg.4468) or (g.2568.peg.3528 and g.2568.peg.4468 and g.2568.peg.3330)

21. serine-pyruvate aminotransferase, EC 2.6.1.51
   Pyruvate + L-serine <=> L-alanine + 3-hydroxypyruvate  (cytosol)
   Genes: g.2568.peg.2075 and g.2568.peg.2075

22. glycerate dehydrogenase, EC 1.1.1.29
   H+ + 3-hydroxypyruvate + NADH <=> D-glycerate + NAD+  (cytosol)
   Genes: g.2568.peg.4884 or g.2568.peg.4884 or g.2568.peg.4884

23. Glycerate dehydrogenase (NADP), EC 1.1.1.79, 1.1.1.81
   H+ + 3-hydroxypyruvate + NADPH <=> D-glycerate + NADP+  (cytosol)
   Genes: g.2568.peg.4884 or g.2568.peg.4884

24. phosphoserine phosphatase (d_Serine), EC 3.1.3.3
   H2O + D-O-Phosphoserine => phosphate + D-serine  (cytosol)
   Genes: g.2568.peg.1999

25. d_Serine deaminase, EC 4.3.1.18
   D-serine => Ammonium + Pyruvate  (cytosol)
   Genes: g.2568.peg.1421

Genes: 592022.4.4120_2.peg, 592022.4.2035.peg, 592022.4.4119.peg, 592022.4.4710.peg, g.2568.peg.5013, g.2568.peg.4226, g.2568.peg.2985, g.2568.peg.3245, g.2568.peg.1667, g.2568.peg.1514, g.2568.peg.214, g.2568.peg.2910, g.2568.peg.2682, g.2568.peg.1868, g.2568.peg.3425, g.2568.peg.3330, g.2568.peg.3528, g.2568.peg.4468, g.2568.peg.3556, g.2568.peg.1427, 592022.4.5124.peg, 592022.4.1466_4.peg, g.2568.peg.4884, 592022.4.4939.peg, 592022.4.4937_6.peg, 592022.4.518_2.peg, g.2568.peg.1999, 592022.4.196_9.peg, g.2568.peg.1421, g.2568.peg.2075, 592022.4.1467.peg, 592022.4.4035_3.peg, 592022.4.4938.peg

Subsystem: Glycine, serine, alanine, and threonine metabolism